EMBL GEMs Asticcacaulis excentricus CB 48: 1 2 Propanediol Catabolism
Organism: Asticcacaulis excentricus CB 48
3 reactions and 1 gene.
The model file names no subsystems; reactions are grouped by the subsystem or pathway that their identifiers have in BiGG, VMH, KEGG or MetaCyc, so a group may be only a fragment of its pathway.

1. R Propane 1 2 diol dehydratase (12PPDRDH)
   (R)-Propane-1,2-diol -> H2O + Propanal  (cytosol)

2. Alcohol dehydrogenase Propanal (ALCD3ir), EC 1.1.1.202
   H+ + NADH + Propanal <-> NAD+ + 1-Propanol  (cytosol)

3. Methylmalonate-semialdehyde dehydrogenase (propanol) (MMSAD2), EC 1.2.1.87
   CoA + NAD+ + Propanal <-> H+ + NADH + Propanoyl-CoA  (cytosol)
   Genes: WP_013481025.1